G protein gated Potassium channels

Organism: Xenopus tropicalis
Source: Reactome R-XTR-1296059; GO: potassium ion transmembrane transport (GO:0071805)

Inferred computationally, by protein orthology, from the curated human pathway; names of forms and residue numbers follow that pathway's proteins.

Part of: Inwardly rectifying K+ channels
Child pathways:
- Activation of G protein gated Potassium channels

PMID: 20921230

Members (sub-pathways included) (22): A0A6I8PNV7, gabbr1, gabbr2, gnb1, gnb3, gnb4, gnb5, gng10, gng12, gng3, gng4, gng7, gngt1, kcnj10, kcnj12, kcnj15, kcnj16, kcnj2, kcnj3, kcnj4, kcnj5, kcnj6